Organism: Pseudodesulfovibrio aespoeensis Aspo-2. Proteins placed by automatic annotation (unreviewed entries).

Sub-pathway: 5-phospho-alpha-D-ribose 1-diphosphate from D-ribose 5-phosphate (route I)
Step 1 of 1: ribose-phosphate diphosphokinase (EC 2.7.6.1). Genes: prs (Daes_0880, E6VRW4)
  D-ribose 5-phosphate + ATP = 5-phospho-alpha-D-ribose 1-diphosphate + AMP + H(+) [RHEA:15609]

Sub-pathway: 5-phospho-alpha-D-ribose 1-diphosphate from D-ribose 5-phosphate (route II)
Step 3 of 3: ribose 1,5-bisphosphate phosphokinase (EC 2.7.4.23). Genes: phnN (Daes_1159, E6VTJ7)
  alpha-D-ribose 1,5-bisphosphate + ATP = 5-phospho-alpha-D-ribose 1-diphosphate + ADP [RHEA:20109]

Pathway: 5-phospho-alpha-D-ribose 1-diphosphate biosynthesis (metabolic intermediate biosynthesis) in Pseudodesulfovibrio aespoeensis Aspo-2.
